Organism: Syncephalastrum racemosum. Proteins placed by automatic annotation (unreviewed entries).

Sub-pathway: isopentenyl diphosphate from (R)-mevalonate
Step 1 of 3: mevalonate kinase (EC 2.7.1.36). Genes: BCR43DRAFT_490017 (A0A1X2HFA0)
  (R)-mevalonate + ATP = (R)-5-phosphomevalonate + ADP + H(+) [RHEA:17065]
Step 2 of 3: phosphomevalonate kinase (EC 2.7.4.2). Genes: BCR43DRAFT_487005 (A0A1X2HQ59)
  (R)-5-phosphomevalonate + ATP = (R)-5-diphosphomevalonate + ADP [RHEA:16341]
Step 3 of 3: diphosphomevalonate decarboxylase (EC 4.1.1.33). Genes: BCR43DRAFT_456074 (A0A1X2HK88)
  (R)-5-diphosphomevalonate + ATP = isopentenyl diphosphate + ADP + CO2 + phosphate [RHEA:23732]

Pathway: isopentenyl diphosphate biosynthesis via mevalonate pathway (isoprenoid biosynthesis) in Syncephalastrum racemosum.
